One subsystem of EMBL GEMs Parageobacillus thermoglucosidasius DSM 2542, a genome-scale metabolic model of Parageobacillus thermoglucosidasius DSM 2542: 4 reactions and 4 genes.
The model file names no subsystems; reactions are grouped by the subsystem or pathway that their identifiers have in BiGG, VMH, KEGG or MetaCyc, so a group may be only a fragment of its pathway.

1. Adenylate kinase (Inorganic triphosphate), EC 2.7.4.3
   AMP + Inorganic triphosphate <-> ADP + Diphosphate  (cytosol)
   Genes: BCV53_RS02310

2. CMP deaminase, EC 3.5.4.12
   CMP + H+ + H2O -> Ammonium + UMP  (cytosol)
   Genes: BCV53_RS17100

3. CTP synthase  NH3, EC 6.3.4.2
   ATP + Ammonium + UTP -> ADP + CTP + 2 H+ + Phosphate  (cytosol)
   Genes: pyrG

4. 5-Methylcytosine aminohydrolase, EC 3.5.4.1
   H+ + H2O + 5-Methylcytosine <-> Ammonium + Thymine  (cytosol)
   Genes: tadA

Subsystem: Nucleotide Metabolism